Organism: Brassica rapa
Source: MapMan bin assignment (PLAZA 5.0)

Genes assigned to this bin (5):
BraA01t02266Z, BraA09t39882Z, BraA02t09370Z, BraA07t29476Z, BraA03t13926Z

MapMan bin: Carbohydrate metabolism > nucleotide sugar biosynthesis > GDP-L-fucose biosynthesis > de novo biosynthesis > GDP-D-mannose 4,6-dehydratase (MUR1)
Identifier: 3.13.2.1.1
Parent bin: Carbohydrate metabolism > nucleotide sugar biosynthesis > GDP-L-fucose biosynthesis > de novo biosynthesis
